Organism: Salix purpurea
Source: PlantRegMap
Method: promoter motif matches that lie in conserved elements or pass the FunTFBS conservation filter

Targets with a functional binding site (FunTFBS) (9):
SapurV1A.0268s0090, SapurV1A.0048s0070, SapurV1A.0188s0090, SapurV1A.0382s0300, SapurV1A.0119s0130, SapurV1A.0270s0140, SapurV1A.0511s0090, SapurV1A.0115s0100, SapurV1A.1219s0020

Targets with a motif in a conserved element (85):
SapurV1A.0010s0930, SapurV1A.0012s0050, SapurV1A.0014s0300, SapurV1A.0015s0230, SapurV1A.0016s0290, SapurV1A.0017s0720, SapurV1A.0019s0280, SapurV1A.0019s1120, SapurV1A.0021s0240, SapurV1A.0023s0320, SapurV1A.0027s0530, SapurV1A.0048s0090, SapurV1A.0057s0220, SapurV1A.0063s0140, SapurV1A.0074s0350, SapurV1A.0089s0310, SapurV1A.0089s0510, SapurV1A.0100s0400, SapurV1A.0117s0500, SapurV1A.0120s0400, SapurV1A.0130s0320, SapurV1A.0135s0080, SapurV1A.0149s0040, SapurV1A.0152s0300, SapurV1A.0162s0160,
SapurV1A.0164s0090, SapurV1A.0171s0120, SapurV1A.0173s0280, SapurV1A.0181s0080, SapurV1A.0194s0210, SapurV1A.0208s0270, SapurV1A.0209s0050, SapurV1A.0218s0440, SapurV1A.0226s0270, SapurV1A.0226s0320, SapurV1A.0236s0350, SapurV1A.0250s0160, SapurV1A.0262s0370, SapurV1A.0269s0220, SapurV1A.0278s0330, SapurV1A.0299s0200, SapurV1A.0308s0080, SapurV1A.0335s0010, SapurV1A.0367s0190, SapurV1A.0396s0140, SapurV1A.0403s0090, SapurV1A.0416s0080, SapurV1A.0423s0210, SapurV1A.0423s0220, SapurV1A.0441s0030,
SapurV1A.0453s0090, SapurV1A.0453s0100, SapurV1A.0470s0260, SapurV1A.0470s0280, SapurV1A.0482s0040, SapurV1A.0493s0230, SapurV1A.0505s0030, SapurV1A.0520s0090, SapurV1A.0520s0110, SapurV1A.0520s0120, SapurV1A.0537s0090, SapurV1A.0544s0110, SapurV1A.0554s0080, SapurV1A.0567s0020, SapurV1A.0570s0050, SapurV1A.0577s0280, SapurV1A.0580s0050, SapurV1A.0612s0220, SapurV1A.0687s0040, SapurV1A.0696s0040, SapurV1A.0753s0080, SapurV1A.0783s0120, SapurV1A.0890s0070, SapurV1A.0920s0080, SapurV1A.0928s0070,
SapurV1A.1056s0070, SapurV1A.1077s0050, SapurV1A.1098s0120, SapurV1A.1640s0150, SapurV1A.1640s0180, SapurV1A.1941s0030, SapurV1A.2033s0050, SapurV1A.2036s0040, SapurV1A.2822s0010, SapurV1A.3551s0030

Regulon: SapurV1A.0035s0170 targets
